Cysteine and methionine metabolism in Salmo salar
Subsystem of 8030 (GEMsforTrophicLevels), a genome-scale metabolic model of Salmo salar. It holds 46 reactions and 120 genes.

- H2O + SAH => adenosine + homocysteine in the cytosol. HMR_3877 (EC 3.3.1.1), encoded by LOC106609228 or ENSSSAG00000008514 or ENSSSAG00000040889 or LOC100194597 or LOC106576060 or ENSSSAG00000070177 or ENSSSAG00000075315 or ahcy or LOC106573363 or LOC106565661. PMID 8093102.
- homocysteine + serine => H2O + L-cystathionine in the cytosol. HMR_3879 (EC 4.2.1.22), encoded by LOC106562750 or LOC106582148 or LOC106593678 or LOC106586691. PMID 681363.
- H2O + L-cystathionine => 2-oxobutyrate + cysteine + H+ + NH3 in the cytosol. HMR_3881 (EC 4.4.1.1), encoded by cgl. PMID 10212249, 629532.
- AKG + cysteine <=> glutamate + mercaptopyruvate in the cytosol. HMR_3912 (EC 2.6.1.1, 2.6.1.3), encoded by ENSSSAG00000001028 or LOC106564367 or LOC106587404 or ENSSSAG00000008959 or LOC106562243 or LOC106560816 or LOC106573756 or got1. PMID 7426616, 7719646.
- 4-methylthio-2-oxobutanoic acid + glutamate => AKG + methionine in the cytosol. HMR_5391 (EC 2.6.1.5), encoded by tat or LOC106573680.
- 3-sulfopyruvate + glutamate <=> AKG + L-cysteate in the cytosol. HMR_8066 (EC 2.6.1.1, 2.6.1.3), encoded by ENSSSAG00000001028 or LOC106564367 or LOC106587404 or ENSSSAG00000008959 or LOC106562243 or LOC106560816 or LOC106573756 or got1.
- ATP + H2O + methionine => Pi + PPi + SAM in the cytosol. HMR_3875 (EC 2.5.1.6), encoded by mat2b or LOC106564841 or mat2aa or LOC106579281 or LOC106613069 or ENSSSAG00000070823 or LOC106585265 or LOC106580346. PMID 7213623.
- H2O + methionine + O2 => 4-methylthio-2-oxobutanoic acid + H+ + H2O2 + NH3 in the cytosol. HMR_5390 (EC 1.4.3.2), encoded by si:ch211-127i16.2 or mao or LOC106586788.
- methionine + pyruvate <=> alanine + 4-Methyl-Thio-Oxo-Butyrate in the cytosol. Methionine Transaminase (EC 3.1.1.3), no gene assigned. PMID 1770796, 3689352, 7848263, 619045.
- H+ + 4-Methyl-Thio-Oxo-Butyrate => CO2 + 3-Methyl-Thio-Propionate in the cytosol. Methionine Decarboxylase (EC 3.1.1.3), no gene assigned. PMID 100496, 619045.
- H+ + mercaptopyruvate + sulfite => H2S2O3 + pyruvate in the cytosol. HMR_3928 (EC 2.8.1.2), encoded by ENSSSAG00000001419 or ENSSSAG00000009531 or LOC106600884. PMID 1953758, 851908.
- cysteine + H2O <=> H+ + H2S + NH4+ + pyruvate in the cytosol. L-Cysteine L-Homocysteine-Lyase (Deaminating) (EC 4.4.1.1), encoded by cgl. PMID 10212249, 629532.
- H+ + H2S + serine => cysteine + H2O in the cytosol. HMR_4323 (EC 4.2.1.22), encoded by LOC106562750 or LOC106582148 or LOC106593678 or LOC106586691. PMID 681363.
- cystine + H+ + NADPH <=> 2 cysteine + NADP+ in the cytosol. HMR_3995 (EC 1.8.1.9), encoded by LOC106565239 or atg9b or LOC106583642 or ENSSSAG00000069537 or ENSSSAG00000072453 or LOC106599848 or ENSSSAG00000081023. PMID 18042542.
- cystine + H+ + NADH <=> 2 cysteine + NAD+ in the cytosol. L-Cysteine:NAD+ Oxidoreductase; (EC 1.8.1.6), no gene assigned.
- cysteine + H2O => 2 H+ + H2S + NH3 + pyruvate in the cytosol. HMR_4302 (EC 4.4.1.1, 4.4.1.8), encoded by cgl. PMID 10212249, 629532.
- cystine + 2 GSH <=> 2 cysteine + GSSG in the cytosol. HMR_8682, no gene assigned.
- 3-mercaptolactate + cysteine + NAD+ => 3-mercaptolactate-cysteine-disulfide + H+ + NADH in the cytosol. HMR_8685, no gene assigned.
- cysteine + H+ + sulfite <=> S-Sulfo-L-Cysteine in the cytosol. Formation of Sulfocysteine, no gene assigned. PMID 2621485.
- 2 GSH + L-Homocystine <=> GSSG + 2 homocysteine in the cytosol. Formation of Homocystine, no gene assigned. PMID 6808450, 24302617.
- 5-methyl-THF + homocysteine => H+ + methionine + THF in the cytosol. HMR_3917 (EC 2.1.1.13), encoded by ENSSSAG00000009916 or ENSSSAG00000015413 or ENSSSAG00000061017. PMID 7961628, 9013615.
- H2O + homocysteine-thiolactone <=> H+ + homocysteine in the cytosol. HMR_3920 (EC 3.1.1.2), encoded by ENSSSAG00000013929 or ENSSSAG00000020316 or ENSSSAG00000034707 or ENSSSAG00000047465 or LOC106605980. PMID 12234471, 11226414.
- mercaptopyruvate + sulfite => pyruvate + thiosulfate in the cytosol. 3-Mercaptopyruvate:Cyanide Sulfurtransferase (EC 2.8.1.2), encoded by ENSSSAG00000001419 or ENSSSAG00000009531 or LOC106600884.
- hydrogen-cyanide + mercaptopyruvate => H+ + pyruvate + thiocyanate in the cytosol. HMR_6518 (EC 2.8.1.2), encoded by ENSSSAG00000001419 or ENSSSAG00000009531 or LOC106600884.
- H+ + H2O2 + thiocyanate <=> H2O + hypothiocyanite in the cytosol. HMR_6523 (EC 1.11.1.7, 1.2.4.4, 1.8.1.4), encoded by LOC106564853 or LOC106610765 or LOC106605051 or mpx or LOC100194712 or LOC106584548 or ENSSSAG00000056784 or ENSSSAG00000057874 or ENSSSAG00000057881 or epx or LOC106572928 or ENSSSAG00000072412 or ENSSSAG00000072536 or ENSSSAG00000080505.
- 3-mercaptolactate + NAD+ <=> H+ + mercaptopyruvate + NADH in the cytosol. HMR_6519 (EC 1.1.1.27), encoded by LOC106609123 or ldhb or LOC106561670 or ENSSSAG00000071518.
- CoA + H+ + N-acetyl-L-cystathionine <=> acetyl-CoA + L-cystathionine in the mitochondria. HMR_3922 (EC 2.3.1.1), encoded by nags. PMID 7126172.
- CoA + H+ + N-acetylmethionine <=> acetyl-CoA + methionine in the mitochondria. HMR_5418 (EC 2.3.1.1), encoded by nags. PMID 12594532, 12459178.
- CoA + H+ + N-acetyl-L-cysteine <=> acetyl-CoA + cysteine in the mitochondria. HMR_5419 (EC 2.3.1.1), encoded by nags. PMID 8898873, 7126172.
- AKG + cysteine <=> glutamate + mercaptopyruvate in the mitochondria. HMR_8684 (EC 2.6.1.1), encoded by LOC106587404 or LOC106562243 or LOC106560816 or LOC106573756.
- 3-sulfopyruvate + glutamate <=> AKG + L-cysteate in the mitochondria. HMR_8067 (EC 2.6.1.1, 2.6.1.3), encoded by LOC106587404 or LOC106562243 or LOC106560816 or LOC106573756.
- DNA + SAM => DNA-5-methylcytosine + H+ + SAH in the cytosol. HMR_4072 (EC 2.1.1.37), encoded by ((LOC106566802 or LOC106572254) and (LOC106607210 or LOC100380772)) or LOC106603656 or ENSSSAG00000047556 or LOC106567215 or LOC106611330 or LOC106572465 or LOC106566801 or trdmt1.
- PAPS + thioredoxin => 2 H+ + oxidized thioredoxin + PAP + sulfite in the cytosol. HMR_5381, encoded by LOC106590817 or ENSSSAG00000002433 or ENSSSAG00000003356 or ENSSSAG00000004518 or ENSSSAG00000024738 or ENSSSAG00000045035 or LOC106579313 or ENSSSAG00000054467 or LOC106594461 or ENSSSAG00000065705 or LOC106605525 or LOC106587159 or ENSSSAG00000069140 or ENSSSAG00000069417 or LOC106562189 or ENSSSAG00000077915 or LOC106566634 or ENSSSAG00000078708 or st1s3.
- methylthioribose-1p => S-methyl-5-thio-D-ribulose-1-phosphate in the cytosol. HMR_5385 (EC 5.3.1.23), encoded by ENSSSAG00000055095 or ENSSSAG00000055606.
- S-methyl-5-thio-D-ribulose-1-phosphate => 2,3-diketo-5-methylthiopentyl-1-phosphate + H2O in the cytosol. HMR_5386 (EC 4.2.1.109), encoded by apip.
- 2,3-diketo-5-methylthiopentyl-1-phosphate + H2O => 1,2-dihydroxy-5-(methylthio)pent-1-en-3-one + Pi in the cytosol. Acireductone Synthase (EC 3.1.3.77), encoded by enoph or ENSSSAG00000078724. PMID 21749716.
- 1,2-dihydroxy-5-(methylthio)pent-1-en-3-one + O2 => 3-(methylthio)propionic acid + CO + formate + 2 H+ in the cytosol. HMR_5388 (EC 1.13.11.53), encoded by adi1.
- 1,2-dihydroxy-5-(methylthio)pent-1-en-3-one + O2 => 4-methylthio-2-oxobutanoic acid + formate + 2 H+ in the cytosol. Acireductone Dixoygenase 1 (EC 1.13.11.54), encoded by adi1. PMID 21749716.
- hydrogen-cyanide + thiosulfate <=> H+ + sulfite + thiocyanate in the mitochondria. HMR_6520 (EC 2.8.1.1), encoded by ENSSSAG00000001419 or ENSSSAG00000009531 or LOC106600884. PMID 1953758, 9070219.
- H2O + O2 + sulfite => H2O2 + sulfate in the mitochondria. HMR_4189 (EC 1.8.3.1), encoded by suox. PMID 12763039, 16475804, 17459792.
- dehydroalanine + NADPH + PAPS => L-cysteate + NADP+ + PAP in the cytosol. HMR_8062, encoded by LOC106590817 or ENSSSAG00000002433 or ENSSSAG00000003356 or ENSSSAG00000004518 or ENSSSAG00000024738 or ENSSSAG00000045035 or LOC106579313 or ENSSSAG00000054467 or LOC106594461 or ENSSSAG00000065705 or LOC106605525 or LOC106587159 or ENSSSAG00000069140 or ENSSSAG00000069417 or LOC106562189 or ENSSSAG00000077915 or LOC106566634 or ENSSSAG00000078708 or st1s3.
- (S)-3-sulfolactate + NAD+ <=> 3-sulfopyruvate + H+ + NADH in the cytosol. HMR_8068 (EC 1.1.1.37), encoded by LOC106585868 or ENSSSAG00000006703 or ENSSSAG00000006715 or ENSSSAG00000007657 or ENSSSAG00000014040 or LOC106593044 or mdh1b or LOC106564857.
- (S)-3-sulfolactate + NAD+ <=> 3-sulfopyruvate + H+ + NADH in the mitochondria. HMR_8069 (EC 1.1.1.37), encoded by LOC100194641 or LOC100196673.
- DNA + SAM => DNA-5-methylcytosine + H+ + SAH in the nucleus. HMR_8641 (EC 2.1.1.37), encoded by ((LOC106566802 or LOC106572254) and (LOC106607210 or LOC100380772)) or LOC106603656 or ENSSSAG00000047556 or LOC106567215 or LOC106611330 or LOC106572465 or LOC106566801 or trdmt1.
- cystine + H2O => H+ + NH3 + pyruvate + thiocysteine in the cytosol. HMR_8683, encoded by cgl.
- O2 + 2 hypotaurine => 2 taurine in the extracellular. Hypotaurine Oxidase, Extracellular, no gene assigned.